A KEGG organism pathway
Organism: Microbacterium esteraromaticum (Prokaryotes > Bacteria > Actinomycetota > Microbacterium)
Derived from the reference map by orthology, which does not show that the pathway is active here.

Reactions
Propanoyl-CoA <=> Propenoyl-CoA. Propanoyl-CoA + Oxygen <=> Propenoyl-CoA + Hydrogen peroxide (R12356, EC 1.3.3.6). Catalysed by acyl-CoA oxidase: PTQ19_01765.
Propenoyl-CoA <=> 3-Hydroxypropionyl-CoA. 3-Hydroxypropionyl-CoA <=> Propenoyl-CoA + H2O (R03045, EC 4.2.1.17). Catalysed by enoyl-CoA hydratase: PTQ19_13670.
3-Oxopropanoate => Acetyl-CoA. 3-Oxopropanoate + CoA + NAD+ <=> Acetyl-CoA + CO2 + NADH + H+ (R00705, EC 1.2.1.18, 1.2.1.27). Catalysed by malonate-semialdehyde dehydrogenase (acetylating) / methylmalonate-semialdehyde dehydrogenase: PTQ19_03815, PTQ19_13520, PTQ19_13685.
3-Oxopropanoate => Acetyl-CoA. 3-Oxopropanoate + CoA + NADP+ <=> Acetyl-CoA + CO2 + NADPH + H+ (R00706, EC 1.2.1.18). Catalysed by malonate-semialdehyde dehydrogenase (acetylating) / methylmalonate-semialdehyde dehydrogenase: PTQ19_03815, PTQ19_13520, PTQ19_13685.
beta-Alanine <=> 3-Oxopropanoate. beta-Alanine + 2-Oxoglutarate <=> 3-Oxopropanoate + L-Glutamate (R00908, EC 2.6.1.19, 2.6.1.55). Catalysed by 4-aminobutyrate aminotransferase / (S)-3-amino-2-methylpropionate transaminase / 5-aminovalerate transaminase: gabT (PTQ19_12420); taurine---2-oxoglutarate transaminase: PTQ19_13525.
beta-Alanine => Pantothenate. ATP + (R)-Pantoate + beta-Alanine <=> AMP + Diphosphate + Pantothenate (R02473, EC 6.3.2.1). Catalysed by pantoate--beta-alanine ligase: panC (PTQ19_00865).
L-Aspartate => beta-Alanine. L-Aspartate <=> beta-Alanine + CO2 (R00489, EC 4.1.1.15). Catalysed by glutamate decarboxylase: PTQ19_04945.
3-Aminopropanal => beta-Alanine. 3-Aminopropanal + NAD+ + H2O <=> beta-Alanine + NADH + H+ (R00904, EC 1.2.1.3). Catalysed by aldehyde dehydrogenase (NAD+): PTQ19_09155.
4-Aminobutyraldehyde => 4-Aminobutanoate. 4-Aminobutyraldehyde + NAD+ + H2O <=> 4-Aminobutanoate + NADH + H+ (R02549, EC 1.2.1.3). Catalysed by aldehyde dehydrogenase (NAD+): PTQ19_09155.

Other genes on the map
PTQ19_13350: aminotransferase class III-fold pyridoxal phosphate-dependent enzyme [K29020; EC 5.1.1.15]

The pathway described above: beta-Alanine metabolism - Microbacterium esteraromaticum
KEGG pathway mest00410
Class: Metabolism > Metabolism of other amino acids
